MapMan bin: Protein biosynthesis > organelle machinery > translation elongation > elongation factor (EF-Tu)
Species: Spirodela polyrhiza
Database: MapMan bin assignment (PLAZA 5.0)
Identifier: 17.7.4.1
Parent bin: Protein biosynthesis > organelle machinery > translation elongation

Genes assigned to this bin (4):
Spipo11G0013800 Spipo21G0038100 Spipo13G0037500 Spipo13G0034300
